Riboflavin metabolism in unclassified Flavonifractor (metagenomic species pangenome msp_0634)
Subsystem of Gut microbiome atlas model msp_0634, a genome-scale metabolic model of unclassified Flavonifractor (metagenomic species pangenome msp_0634). It holds 10 reactions.
The model file names no subsystems; reactions are grouped by the subsystem or pathway that their identifiers have in BiGG, VMH, KEGG or MetaCyc, so a group may be only a fragment of its pathway.

reaction | equation | compartment | EC | gene rule | PMID
rxn00300: GTP 7,8-8,9-dihydrolase (pyrophosphate-forming) | 3 H2O + GTP => PPi + Formate + H+ + 2,5-Diamino-6-(5'-phosphoribosylamino)-4-pyrimidineone | cytosol | 3.5.4.25 | - | -
rxn02475: 2,5-Diamino-6-hydroxy-4-(5-phosphoribosylamino)-pyrimidine | H2O + H+ + 2,5-Diamino-6-(5'-phosphoribosylamino)-4-pyrimidineone => NH3 + 5-Amino-6--5-phosphoribosylaminouracil | cytosol | 3.5.4.26 | - | -
rxn02474: 5-amino-6-(5-phosphoribitylamino)uracil:NADP+ 1'-oxidoreductase | NADPH + H+ + 5-Amino-6--5-phosphoribosylaminouracil => NADP + 5-Amino-6--5-phosphoribitylaminouracil | cytosol | 1.1.1.193 | - | -
rxn05039: pyrimidine phosphatase | H2O + 5-Amino-6--5-phosphoribitylaminouracil => Phosphate + H+ + 4--1-D-Ribitylamino-5-aminouracil | cytosol | 3.1.3.- | - | -
rxn03080: 6,7-Dimethyl-8-(1-D-ribityl)lumazine:6,7-dimethyl-8-(1-D-ribityl) | 4--1-D-Ribitylamino-5-aminouracil + 3-4-dihydroxy-2-butanone4-phosphate <=> 2 H2O + Phosphate + H+ + 6-7-Dimethyl-8--1-D-ribityllumazine | cytosol | 2.5.1.9 | - | -
rxn00048: 6,7-Dimethyl-8-(1-D-ribityl)lumazine:6,7-dimethyl-8-(1-D-ribityl) | 2 6-7-Dimethyl-8--1-D-ribityllumazine => Riboflavin + 4--1-D-Ribitylamino-5-aminouracil | cytosol | 2.5.1.9 | - | -
rxn00392: ATP:riboflavin 5'-phosphotransferase | ATP + Riboflavin => ADP + FMN | cytosol | 2.7.1.26 | - | -
rxn00122: ATP:FMN adenylyltransferase | ATP + FMN => PPi + FAD | cytosol | 2.7.7.2 | - | -
rxn00391: Riboflavin-5-phosphate phosphohydrolase (acid optimum) | H2O + FMN => Phosphate + H+ + Riboflavin | cytosol | 3.1.3.2 | - | -
rxn05040: 3,4-Dihydroxy-2-butanone 4-phosphate synthase | D-Ribulose5-phosphate => Formate + H+ + 3-4-dihydroxy-2-butanone4-phosphate | cytosol | 4.1.99.12 | - | -